MapMan bin: RNA biosynthesis > organelle machinery > RNA polymerase activities > plastid-encoded RNA polymerase (PEP) complex > core components > core component RpoC2
Species: Gossypium hirsutum
Database: MapMan bin assignment (PLAZA 5.0)
Identifier: 15.6.1.2.1.4
Parent bin: RNA biosynthesis > organelle machinery > RNA polymerase activities > plastid-encoded RNA polymerase (PEP) complex > core components

Genes assigned to this bin (1):
- Gohir.D07G215200
